Pyridoxal 5'-phosphate salvage in Stakelama pacifica

Class: Cofactor metabolism. Proteins placed by automatic annotation (unreviewed entries).

Sub-pathway: pyridoxal 5'-phosphate from pyridoxine 5'-phosphate
Step 1 of 1: pyridoxal 5'-phosphate synthase (EC 1.4.3.5). Genes: pdxH (EV664_102447, A0A4R6FVH6)
  pyridoxine 5'-phosphate + O2 = pyridoxal 5'-phosphate + H2O2 [RHEA:15149]
  pyridoxamine 5'-phosphate + O2 + H2O = pyridoxal 5'-phosphate + H2O2 + NH4(+) [RHEA:15817]
